Acetoin degradation in Acidothermus cellulolyticus 11B

Class: Ketone degradation. Proteins placed by automatic annotation (unreviewed entries).

Other members. Genes: Acel_0246 (A0LRG0)
